Organism: Ignicoccus hospitalis KIN4/I. Proteins placed by automatic annotation (unreviewed entries).

Sub-pathway: D-glyceraldehyde 3-phosphate and glycerone phosphate from D-glucose
Step 2 of 4: glucose-6-phosphate isomerase (EC 5.3.1.9). Genes: Igni_0415 (A8A9J6)
  alpha-D-glucose 6-phosphate = beta-D-fructose 6-phosphate [RHEA:11816]

Sub-pathway: D-glyceraldehyde 3-phosphate from glycerone phosphate
Step 1 of 1: triose-phosphate isomerase (EC 5.3.1.1). Genes: tpiA (Igni_0696, A8AAC6)
  D-glyceraldehyde 3-phosphate = dihydroxyacetone phosphate [RHEA:18585]

Sub-pathway: pyruvate from D-glyceraldehyde 3-phosphate
Step 1 of 5: glyceraldehyde-3-phosphate dehydrogenase (phosphorylating) (EC 1.2.1.12); glyceraldehyde-3-phosphate dehydrogenase (NAD(P)(+)) (phosphorylating) (EC 1.2.1.59). Genes: gap (Igni_1001, A8AB78)
  D-glyceraldehyde 3-phosphate + phosphate + NAD(+) = (2R)-3-phospho-glyceroyl phosphate + NADH + H(+) [RHEA:10300]
  D-glyceraldehyde 3-phosphate + phosphate + NADP(+) = (2R)-3-phospho-glyceroyl phosphate + NADPH + H(+) [RHEA:10296]
Step 2 of 5: phosphoglycerate kinase (EC 2.7.2.3). Genes: pgk (Igni_0274, A8A956)
  (2R)-3-phosphoglycerate + ATP = (2R)-3-phospho-glyceroyl phosphate + ADP [RHEA:14801]
Step 4 of 5: phosphopyruvate hydratase (EC 4.2.1.11). Genes: eno (Igni_1007, A8AB84)
  (2R)-2-phosphoglycerate = phosphoenolpyruvate + H2O [RHEA:10164]

Pathway: glycolysis (carbohydrate degradation) in Ignicoccus hospitalis KIN4/I.
